D-Amino acid metabolism - Phyllostomus hastatus (greater spear-nosed bat)
KEGG pathway phas00470
Organism: Phyllostomus hastatus (greater spear-nosed bat) (Eukaryotes > Animals > Mammals > Chiroptera)
Projected from a reference pathway through KEGG orthologs, so not all of it need apply to this organism.
Class: Metabolism > Metabolism of other amino acids

Reactions:
cis-4-Hydroxy-D-proline => 1-Pyrroline-4-hydroxy-2-carboxylate. cis-4-Hydroxy-D-proline + Oxygen <=> 1-Pyrroline-4-hydroxy-2-carboxylate + Hydrogen peroxide (R04221, EC 1.4.3.3). Catalysed by D-amino-acid oxidase: DAO (123821558).
D-Ornithine => 5-Amino-2-oxopentanoic acid. D-Ornithine + H2O + Oxygen <=> 5-Amino-2-oxopentanoic acid + Ammonia + Hydrogen peroxide (R02457, EC 1.4.3.3). Catalysed by D-amino-acid oxidase: DAO.
D-Arginine => 5-Guanidino-2-oxopentanoate. D-Arginine + H2O + Oxygen <=> 5-Guanidino-2-oxopentanoate + Ammonia + Hydrogen peroxide (R02923, EC 1.4.3.3). Catalysed by D-amino-acid oxidase: DAO.
D-Aspartate => Oxaloacetate. D-Aspartate + H2O + Oxygen <=> Oxaloacetate + Ammonia + Hydrogen peroxide (R00359, EC 1.4.3.1). Catalysed by D-aspartate oxidase: DDO (123821693).
D-Glutamine => D-Glutamate. D-Glutamine + H2O <=> D-Glutamate + Ammonia (R01579, EC 3.5.1.2). Catalysed by glutaminase: GLS (123807050), GLS2 (123812373).
D-Glutamate => 5-Oxo-D-proline. D-Glutamate <=> 5-Oxo-D-proline + H2O (R01583, EC 4.2.1.48). Catalysed by D-glutamate cyclase: DGLUCY (123808597).
L-Serine <=> D-Serine (R00589, EC 5.1.1.18). Catalysed by serine racemase: SRR (123817016).
D-Proline => 1-Pyrroline-2-carboxylate. D-Proline + Oxygen <=> 1-Pyrroline-2-carboxylate + Hydrogen peroxide (R02894, EC 1.4.3.3). Catalysed by D-amino-acid oxidase: DAO.
